# Nicotinate and nicotinamide metabolism - Corynebacterium pseudogenitalium
KEGG pathway cpsl00760
Organism: Corynebacterium pseudogenitalium (Prokaryotes > Bacteria > Actinomycetota > Corynebacterium)
The steps and any description are KEGG's general ones. This genome's genes are matched to them by orthology.
Only part of this genome's gene assignments is listed here.
Class: Metabolism > Metabolism of cofactors and vitamins

[Reactions]
- Nicotinate D-ribonucleotide <=> Deamino-NAD+. ATP + Nicotinate D-ribonucleotide <=> Diphosphate + Deamino-NAD+ (R03005, EC 2.7.7.18). Catalysed by nicotinate-nucleotide adenylyltransferase: nadD (KBP54_08465).
- Deamino-NAD+ => NAD+. ATP + Deamino-NAD+ + Ammonia <=> AMP + Diphosphate + NAD+ (R00189, EC 6.3.1.5). Catalysed by NAD+ synthase: nadE (KBP54_08925).
- Succinate semialdehyde => Succinate. Succinate semialdehyde + NAD+ + H2O <=> Succinate + NADH + H+ (R00713, EC 1.2.1.16). Catalysed by succinate-semialdehyde dehydrogenase / glutarate-semialdehyde dehydrogenase: KBP54_01375, KBP54_07980.
- Succinate semialdehyde => Succinate. Succinate semialdehyde + NADP+ + H2O <=> Succinate + NADPH + H+ (R00714, EC 1.2.1.16, 1.2.1.79). Catalysed by succinate-semialdehyde dehydrogenase / glutarate-semialdehyde dehydrogenase: KBP54_01375, KBP54_07980.
- Nicotinate D-ribonucleotide => Nicotinate D-ribonucleoside. Nicotinate D-ribonucleotide + H2O <=> Nicotinate D-ribonucleoside + Orthophosphate (R03346, EC 3.1.3.5). Catalysed by 5'-nucleotidase: KBP54_07905.
- Nicotinate D-ribonucleoside <=> Nicotinate. Nicotinate D-ribonucleoside + Orthophosphate <=> Nicotinate + alpha-D-Ribose 1-phosphate + H+ (R02295, EC 2.4.2.1). Catalysed by purine-nucleoside phosphorylase: deoD (KBP54_08690).
- Nicotinamide D-ribonucleotide <=> NAD+. ATP + Nicotinamide D-ribonucleotide <=> Diphosphate + NAD+ (R00137, EC 2.7.7.18). Catalysed by nicotinate-nucleotide adenylyltransferase: nadD.
- Nicotinamide D-ribonucleotide => Nicotinamide-beta-riboside. Nicotinamide D-ribonucleotide + H2O <=> Nicotinamide-beta-riboside + Orthophosphate (R02323, EC 3.1.3.5). Catalysed by 5'-nucleotidase: KBP54_07905.
- Nicotinamide-beta-riboside <=> Nicotinamide. Nicotinamide-beta-riboside + Orthophosphate <=> Nicotinamide + alpha-D-Ribose 1-phosphate (R02294, EC 2.4.2.1). Catalysed by purine-nucleoside phosphorylase: deoD.
